1,6-Anhydro-N-acetylmuramic Acid Recycling (SMP0645762, PW686107)

Organism: Bacteroides fluxus YIT 12057
Category: Metabolite Pathway / Metabolic
Propagated by homology from SMP0002076

Reactions among these elements:
1. N-Acetylmuramate 6-phosphate + Water <=> N-Acetyl-D-Glucosamine 6-Phosphate + D-Lactic acid; catalysed by N-acetylmuramic acid 6-phosphate etherase
2. N-Acetyl-D-Glucosamine 6-Phosphate + Water => D-glucosamine 6-phosphate + Acetic acid; catalysed by N-acetylglucosamine-6-phosphate deacetylase
3. D-glucosamine 6-phosphate <=> Glucosamine-1P; catalysed by phosphoglucosamine mutase

Proteins:
UDP-3-O-acylglucosamine N-acyltransferase; UDP-N-acetylmuramoyl-L-alanyl-D-glutamate--2,6-diaminopimelate ligase; N-acetylmuramic acid 6-phosphate etherase; N-acetylglucosamine-6-phosphate deacetylase; Phosphoglucosamine mutase; Uncharacterized protein

Genes in the diagram:
lpxD, HMPREF9446_03389, HMPREF9446_03562, murE, murQ, HMPREF9446_00733, HMPREF9446_00186

Compounds and other labels in the diagram:
1,6-anhydro-N-acetyl-β-muramate; Acetic acid; Acetyl-CoA; Adenosine diphosphate; Adenosine triphosphate; Coenzyme A; D-glucosamine 6-phosphate; D-Lactic acid; diphosphate; GlcNAc-1,6-anhMurNAc-L-Ala-?-D-Glu-DAP-D-Ala; Glucosamine-1P; Hydrogen Ion; L-Ala-γ-D-Glu-DAP-D-Ala; Lipopolysaccharide; N-Acetyl-D-glucosamine; N-Acetyl-D-Glucosamine 6-Phosphate; N-Acetyl-glucosamine 1-phosphate; N-acetyl-β-D-glucosamine(anhydrous)-N-acetylmuramate; N-Acetylmuramate 6-phosphate; Protein; UDP-N-acetylmuramoyl-L-alanyl-D-glutamate--2,6-diaminopimelate ligase; Uridine diphosphate-N-acetylglucosamine; Uridine triphosphate; Water

Summary:
Most bacteria, including Escherichia coli, are composed of murein which protects and stabilizes the cell wall. Over half of the murein is broken down by Escherichia coli and recycled for the next generation. The main muropeptide is GlcNAc-anhydro-N-acetylmuramic acid (anhMurNAc)-l-Ala-γ-d-Glu-meso-Dap-d-Ala which enters the cytoplasm by AmpG protein. The peptide is then released from the muropeptide. 1,6-Anhydro-N-acetylmuramic acid (anhMurNAc) is recycled by its conversion to N-acetylglucosamine-phosphate (GlcNAc-P). The sugar is phosphorylated by anhydro-N-acetylmuramic acid kinase (AnmK) to produce MurNAc-P. Etherase cleaves MurNAc-P to produce N-acetyl-D-glucosamine 6-phosphate. The product can undergo further degradation or be recycled into peptidoglycan monomers. The pathway's final product is a peptidoglycan biosynthesis precursor, UDP-N-acetyl-α-D-muramate. The enzyme muropeptide ligase (mpl), attaches the recovered Ala-Glu-DAP tripeptide to the precursor UDP-N-acetyl-α-D-muramate to return to the peptide to the peptidoglycan biosynthetic pathway to synthesize the cell wall.